L-glutamate biosynthesis via GLT pathway in Hermetia illucens

Class: Amino-acid biosynthesis. Proteins placed by automatic annotation (unreviewed entries).

Sub-pathway: L-glutamate from 2-oxoglutarate and L-glutamine (NAD(+) route)
Step 1 of 1: glutamate synthase (NADH) (EC 1.4.1.14). Genes: HERILL_LOCUS5988 (A0A7R8ULZ4)
  2 L-glutamate + NAD(+) = L-glutamine + 2-oxoglutarate + NADH + H(+) [RHEA:13753]
